MapMan bin: Cell cycle organisation > cytokinesis > endoplasmic reticulum (ER) reorganisation > ER body formation factor (NAIP)
Species: Fragaria vesca
Database: MapMan bin assignment (PLAZA 5.0)
Identifier: 13.4.5.4
Parent bin: Cell cycle organisation > cytokinesis > endoplasmic reticulum (ER) reorganisation

Genes assigned to this bin (2):
- FvH4_4g16760
- FvH4_3g15540
